Organism: Musa acuminata
Source: PlantRegMap (part 6 of 10)
Method: promoter scan with the factor's binding motif, no further support

Genes with the motif in their promoter, continued:
GSMUA_AchrUn_randomG08980_001, GSMUA_Achr8G14580_001, GSMUA_Achr5G28680_001, GSMUA_Achr4G27060_001, GSMUA_Achr2G09640_001, GSMUA_Achr8G28980_001, GSMUA_Achr3G06290_001, GSMUA_Achr3G24610_001, GSMUA_Achr4G04060_001, GSMUA_Achr4G15800_001, GSMUA_Achr9G30750_001, GSMUA_Achr10G14000_001, GSMUA_Achr8G13370_001, GSMUA_Achr1G22410_001, GSMUA_Achr3G26710_001, GSMUA_Achr6G27870_001, GSMUA_Achr6G09050_001, GSMUA_Achr7G13490_001, GSMUA_Achr4G21460_001, GSMUA_Achr10G17410_001, GSMUA_Achr6G06482_001, GSMUA_Achr3G28250_001, GSMUA_Achr3G21820_001, GSMUA_Achr8G18210_001, GSMUA_Achr6G11360_001,
GSMUA_AchrUn_randomG20320_001, GSMUA_Achr7G08670_001, GSMUA_AchrUn_randomG19780_001, GSMUA_Achr1G19250_001, GSMUA_Achr1G12580_001, GSMUA_Achr6G06220_001, GSMUA_Achr11G14040_001, GSMUA_Achr7G13510_001, GSMUA_Achr11G00790_001, GSMUA_Achr2G13560_001, GSMUA_Achr7G12950_001, GSMUA_Achr3G13440_001, GSMUA_Achr4G30440_001, GSMUA_Achr8G14990_001, GSMUA_Achr9G05980_001, GSMUA_Achr11G02500_001, GSMUA_AchrUn_randomG20840_001, GSMUA_Achr9G08480_001, GSMUA_AchrUn_randomG24540_001, GSMUA_Achr3G07030_001, GSMUA_Achr5G04100_001, GSMUA_Achr4G30880_001, GSMUA_Achr9G10430_001, GSMUA_Achr1G02510_001, GSMUA_Achr6G00980_001,
GSMUA_Achr3G06930_001, GSMUA_Achr3G02150_001, GSMUA_Achr5G26540_001, GSMUA_AchrUn_randomG28610_001, GSMUA_Achr7G16340_001, GSMUA_Achr6G35830_001, GSMUA_Achr1G23150_001, GSMUA_Achr1G00850_001, GSMUA_Achr3G11900_001, GSMUA_Achr11G19470_001, GSMUA_Achr6G24270_001, GSMUA_Achr7G07660_001, GSMUA_Achr10G24060_001, GSMUA_Achr5G23110_001, GSMUA_Achr11G24460_001, GSMUA_Achr9G25010_001, GSMUA_Achr11G12400_001, GSMUA_Achr9G27240_001, GSMUA_Achr1G07960_001, GSMUA_Achr7G19100_001, GSMUA_Achr11G20110_001, GSMUA_Achr4G01010_001, GSMUA_Achr5G16200_001, GSMUA_Achr1G14680_001, GSMUA_Achr5G03420_001,
GSMUA_AchrUn_randomG24170_001, GSMUA_Achr11G14370_001, GSMUA_Achr11G12710_001, GSMUA_Achr3G26060_001, GSMUA_Achr10G08670_001, GSMUA_Achr10G29880_001, GSMUA_Achr1G17940_001, GSMUA_Achr2G22580_001, GSMUA_Achr2G05870_001, GSMUA_Achr8G22860_001, GSMUA_Achr10G17890_001, GSMUA_Achr3G20010_001, GSMUA_Achr2G04250_001, GSMUA_AchrUn_randomG03620_001, GSMUA_Achr11G10750_001, GSMUA_Achr4G05260_001, GSMUA_Achr6G04370_001, GSMUA_Achr8G23610_001, GSMUA_Achr5G22910_001, GSMUA_Achr4G16070_001, GSMUA_Achr8G06560_001, GSMUA_Achr6G03940_001, GSMUA_Achr6G09370_001, GSMUA_Achr2G00500_001, GSMUA_Achr11G10740_001,
GSMUA_Achr3G21880_001, GSMUA_Achr6G09460_001, GSMUA_Achr1G06590_001, GSMUA_Achr6G27170_001, GSMUA_Achr4G01990_001, GSMUA_Achr10G29670_001, GSMUA_Achr11G25270_001, GSMUA_AchrUn_randomG11950_001, GSMUA_Achr5G19340_001, GSMUA_Achr6G02860_001, GSMUA_Achr6G10890_001, GSMUA_Achr4G07340_001, GSMUA_Achr10G14320_001, GSMUA_Achr11G01120_001, GSMUA_Achr8G28510_001, GSMUA_AchrUn_randomG24820_001, GSMUA_Achr9G22040_001, GSMUA_Achr2G20630_001, GSMUA_Achr3G31350_001, GSMUA_Achr10G18500_001, GSMUA_Achr7G01500_001, GSMUA_Achr4G28950_001, GSMUA_Achr8G01710_001, GSMUA_Achr7G24280_001, GSMUA_Achr7G24070_001,
GSMUA_Achr8G25310_001, GSMUA_Achr9G16130_001, GSMUA_Achr8G34490_001, GSMUA_Achr6G11540_001, GSMUA_Achr1G11330_001, GSMUA_Achr7G02100_001, GSMUA_Achr6G30720_001, GSMUA_Achr10G04710_001, GSMUA_Achr3G12860_001, GSMUA_AchrUn_randomG18520_001, GSMUA_Achr3G06900_001, GSMUA_Achr6G02030_001, GSMUA_Achr5G08780_001, GSMUA_Achr1G23610_001, GSMUA_Achr6G22110_001, GSMUA_Achr6G05650_001, GSMUA_Achr10G15080_001, GSMUA_Achr1G20240_001, GSMUA_Achr2G07890_001, GSMUA_Achr8G27820_001, GSMUA_Achr5G00580_001, GSMUA_Achr10G28740_001, GSMUA_Achr7G05410_001, GSMUA_AchrUn_randomG15330_001, GSMUA_Achr2G03670_001,
GSMUA_Achr8G14850_001, GSMUA_AchrUn_randomG10410_001, GSMUA_Achr7G17090_001, GSMUA_Achr8G20480_001, GSMUA_Achr11G13320_001, GSMUA_Achr10G08600_001, GSMUA_Achr7G25030_001, GSMUA_Achr2G20850_001, GSMUA_Achr6G11090_001, GSMUA_Achr2G18700_001, GSMUA_Achr1G12860_001, GSMUA_Achr9G22240_001, GSMUA_Achr5G15160_001, GSMUA_Achr3G21060_001, GSMUA_Achr3G23170_001, GSMUA_Achr6G25470_001, GSMUA_Achr4G24220_001, GSMUA_Achr9G19120_001, GSMUA_Achr11G08020_001, GSMUA_Achr4G04770_001, GSMUA_Achr6G19580_001, GSMUA_Achr8G15820_001, GSMUA_Achr5G26970_001, GSMUA_Achr9G27310_001, GSMUA_Achr4G04280_001,
GSMUA_Achr1G25180_001, GSMUA_Achr10G21700_001, GSMUA_Achr1G05080_001, GSMUA_Achr11G00110_001, GSMUA_Achr4G15660_001, GSMUA_Achr6G12600_001, GSMUA_Achr8G19930_001, GSMUA_Achr4G19350_001, GSMUA_Achr1G21410_001, GSMUA_Achr3G26590_001, GSMUA_Achr11G04040_001, GSMUA_Achr2G09390_001, GSMUA_Achr1G01110_001, GSMUA_Achr11G13910_001, GSMUA_Achr7G16370_001, GSMUA_Achr10G13550_001, GSMUA_Achr3G19510_001, GSMUA_Achr5G19623_001, GSMUA_Achr6G29230_001, GSMUA_Achr10G12630_001, GSMUA_Achr6G17090_001, GSMUA_Achr7G04960_001, GSMUA_Achr3G29900_001, GSMUA_Achr6G16620_001, GSMUA_Achr8G22100_001,
GSMUA_Achr4G06450_001, GSMUA_Achr11G03810_001, GSMUA_Achr1G17330_001, GSMUA_AchrUn_randomG06350_001, GSMUA_AchrUn_randomG27110_001, GSMUA_Achr3G21400_001, GSMUA_Achr2G01350_001, GSMUA_Achr3G24060_001, GSMUA_Achr10G20670_001, GSMUA_Achr4G03850_001, GSMUA_Achr2G18892_001, GSMUA_Achr4G26160_001, GSMUA_Achr8G13500_001, GSMUA_Achr2G18760_001, GSMUA_Achr6G16090_001, GSMUA_Achr8G32890_001, GSMUA_Achr2G14362_001, GSMUA_Achr4G19620_001, GSMUA_Achr7G18230_001, GSMUA_Achr6G11410_001, GSMUA_Achr8G28950_001, GSMUA_Achr6G16770_001, GSMUA_Achr9G07030_001, GSMUA_Achr4G32830_001, GSMUA_Achr9G03470_001,
GSMUA_AchrUn_randomG05240_001, GSMUA_Achr4G21340_001, GSMUA_Achr3G17770_001, GSMUA_Achr5G00030_001, GSMUA_Achr7G18530_001, GSMUA_Achr8G21960_001, GSMUA_Achr7G18830_001, GSMUA_Achr1G12350_001, GSMUA_Achr5G12740_001, GSMUA_Achr5G29260_001, GSMUA_Achr5G16540_001, GSMUA_Achr9G19220_001, GSMUA_Achr6G21450_001, GSMUA_Achr9G08580_001, GSMUA_Achr10G06860_001, GSMUA_Achr6G02170_001, GSMUA_Achr1G16280_001, GSMUA_Achr2G16590_001, GSMUA_Achr1G06620_001, GSMUA_Achr1G20720_001, GSMUA_AchrUn_randomG09270_001, GSMUA_Achr4G27460_001, GSMUA_AchrUn_randomG27380_001, GSMUA_Achr3G25290_001, GSMUA_Achr8G00670_001,
GSMUA_Achr7G16112_001, GSMUA_Achr4G08000_001, GSMUA_Achr6G20040_001, GSMUA_AchrUn_randomG17810_001, GSMUA_Achr11G18910_001, GSMUA_Achr7G00370_001, GSMUA_Achr1G12130_001, GSMUA_Achr6G00220_001, GSMUA_Achr11G10160_001, GSMUA_Achr1G10910_001, GSMUA_Achr8G13130_001, GSMUA_Achr2G07680_001, GSMUA_Achr8G07630_001, GSMUA_Achr11G11370_001, GSMUA_Achr5G17260_001, GSMUA_Achr5G07110_001, GSMUA_Achr10G05172_001, GSMUA_Achr6G33750_001, GSMUA_Achr4G03192_001, GSMUA_Achr9G22580_001, GSMUA_Achr6G20660_001, GSMUA_AchrUn_randomG05890_001, GSMUA_Achr7G02350_001, GSMUA_Achr11G11330_001, GSMUA_Achr11G23480_001,
GSMUA_Achr8G02060_001, GSMUA_Achr9G13090_001, GSMUA_Achr4G32790_001, GSMUA_Achr8G00690_001, GSMUA_Achr9G28103_001, GSMUA_Achr10G00760_001, GSMUA_Achr7G16920_001, GSMUA_Achr5G19490_001, GSMUA_Achr3G15680_001, GSMUA_Achr9G22340_001, GSMUA_Achr10G11580_001, GSMUA_Achr1G21500_001, GSMUA_Achr5G11650_001, GSMUA_Achr8G17170_001, GSMUA_Achr3G16140_001, GSMUA_Achr3G32520_001, GSMUA_Achr4G05530_001, GSMUA_Achr11G24170_001, GSMUA_Achr4G17410_001, GSMUA_Achr8G34330_001, GSMUA_Achr5G12640_001, GSMUA_Achr11G19080_001, GSMUA_Achr5G08560_001, GSMUA_Achr8G26520_001, GSMUA_Achr5G15600_001,
GSMUA_Achr5G25410_001, GSMUA_Achr11G19360_001, GSMUA_Achr10G29060_001, GSMUA_AchrUn_randomG14920_001, GSMUA_Achr7G17160_001, GSMUA_Achr10G25480_001, GSMUA_AchrUn_randomG08250_001, GSMUA_Achr11G09760_001, GSMUA_Achr4G31080_001, GSMUA_Achr10G29620_001, GSMUA_Achr10G06890_001, GSMUA_Achr6G08190_001, GSMUA_Achr6G00400_001, GSMUA_Achr11G18850_001, GSMUA_Achr1G19210_001, GSMUA_Achr6G18420_001, GSMUA_Achr3G19783_001, GSMUA_AchrUn_randomG25330_001, GSMUA_Achr8G22450_001, GSMUA_Achr8G03190_001, GSMUA_Achr10G22470_001, GSMUA_Achr11G09350_001, GSMUA_Achr8G22400_001, GSMUA_Achr3G20470_001, GSMUA_AchrUn_randomG14550_001,
GSMUA_Achr3G10553_001, GSMUA_Achr9G18690_001, GSMUA_Achr4G11190_001, GSMUA_Achr4G33350_001, GSMUA_Achr7G19690_001, GSMUA_Achr2G00780_001, GSMUA_Achr9G03600_001, GSMUA_Achr9G10940_001, GSMUA_Achr10G13780_001, GSMUA_Achr4G33050_001, GSMUA_Achr10G21730_001, GSMUA_Achr8G00450_001, GSMUA_Achr11G05730_001, GSMUA_AchrUn_randomG06680_001, GSMUA_Achr1G24330_001, GSMUA_Achr10G16770_001, GSMUA_Achr3G23190_001, GSMUA_Achr6G32080_001, GSMUA_Achr5G20560_001, GSMUA_Achr5G19430_001, GSMUA_Achr10G24550_001, GSMUA_Achr5G01460_001, GSMUA_Achr6G13410_001, GSMUA_Achr5G00500_001, GSMUA_Achr11G08362_001,
GSMUA_Achr10G30180_001, GSMUA_Achr9G07210_001, GSMUA_Achr1G02380_001, GSMUA_Achr5G12000_001, GSMUA_Achr8G32872_001, GSMUA_Achr5G01410_001, GSMUA_Achr1G26700_001, GSMUA_Achr7G05910_001, GSMUA_Achr7G07480_001, GSMUA_Achr9G10930_001, GSMUA_Achr6G17320_001, GSMUA_Achr11G21500_001, GSMUA_Achr6G26800_001, GSMUA_AchrUn_randomG03292_001, GSMUA_Achr1G26120_001, GSMUA_AchrUn_randomG09010_001, GSMUA_Achr3G23430_001, GSMUA_Achr6G27090_001, GSMUA_Achr8G15440_001, GSMUA_Achr11G23660_001, GSMUA_Achr8G27050_001, GSMUA_Achr7G18970_001, GSMUA_Achr8G26690_001, GSMUA_AchrUn_randomG13330_001, GSMUA_Achr9G03100_001,
GSMUA_Achr2G17450_001, GSMUA_Achr10G22010_001, GSMUA_Achr1G07470_001, GSMUA_Achr8G21990_001, GSMUA_Achr8G29620_001, GSMUA_Achr6G11570_001, GSMUA_Achr5G18290_001, GSMUA_Achr6G11380_001, GSMUA_Achr1G07750_001, GSMUA_Achr1G08840_001, GSMUA_Achr10G19120_001, GSMUA_Achr8G03420_001, GSMUA_Achr7G06230_001, GSMUA_Achr1G03970_001, GSMUA_Achr5G24190_001, GSMUA_Achr7G07730_001, GSMUA_Achr5G20980_001, GSMUA_Achr7G25080_001, GSMUA_Achr4G33570_001, GSMUA_Achr10G21190_001, GSMUA_Achr8G23930_001, GSMUA_Achr5G06860_001, GSMUA_Achr7G09660_001, GSMUA_Achr8G18380_001, GSMUA_Achr2G07510_001,
GSMUA_Achr11G16250_001, GSMUA_Achr5G19980_001, GSMUA_Achr5G06830_001, GSMUA_Achr11G25100_001, GSMUA_Achr7G03570_001, GSMUA_Achr8G05980_001, GSMUA_Achr5G12540_001, GSMUA_Achr1G20330_001, GSMUA_Achr5G04500_001, GSMUA_Achr3G20960_001, GSMUA_Achr6G05620_001, GSMUA_Achr6G36300_001, GSMUA_Achr5G10530_001, GSMUA_Achr5G15670_001, GSMUA_Achr1G25530_001, GSMUA_Achr7G00560_001, GSMUA_Achr6G09790_001, GSMUA_Achr7G19510_001, GSMUA_Achr6G33280_001, GSMUA_Achr10G21720_001, GSMUA_Achr3G26490_001, GSMUA_Achr6G18150_001, GSMUA_Achr10G21780_001, GSMUA_Achr3G13410_001, GSMUA_Achr5G03480_001,
GSMUA_Achr8G32920_001, GSMUA_Achr11G10920_001, GSMUA_Achr6G18440_001, GSMUA_Achr7G11490_001, GSMUA_Achr6G30800_001, GSMUA_Achr7G01880_001, GSMUA_Achr7G15650_001, GSMUA_Achr10G13242_001, GSMUA_Achr11G24450_001, GSMUA_Achr11G21870_001, GSMUA_AchrUn_randomG17020_001, GSMUA_Achr9G14610_001, GSMUA_AchrUn_randomG08840_001, GSMUA_Achr5G07430_001, GSMUA_Achr3G15530_001, GSMUA_Achr4G27490_001, GSMUA_Achr10G02520_001, GSMUA_Achr6G05040_001, GSMUA_Achr3G29680_001, GSMUA_Achr8G23730_001, GSMUA_Achr8G07700_001, GSMUA_Achr11G24630_001, GSMUA_Achr8G22090_001, GSMUA_Achr9G26760_001, GSMUA_Achr3G23520_001,
GSMUA_Achr9G05960_001, GSMUA_Achr9G18170_001, GSMUA_Achr2G06290_001, GSMUA_Achr6G17360_001, GSMUA_Achr4G06690_001, GSMUA_Achr11G07780_001, GSMUA_Achr5G02090_001, GSMUA_Achr11G07570_001, GSMUA_Achr10G00610_001, GSMUA_Achr1G00710_001, GSMUA_Achr2G11170_001, GSMUA_Achr11G01400_001, GSMUA_Achr4G17710_001, GSMUA_Achr6G32900_001, GSMUA_Achr5G21910_001, GSMUA_Achr6G16150_001, GSMUA_Achr7G11330_001, GSMUA_Achr5G09360_001, GSMUA_Achr3G25712_001, GSMUA_Achr1G19660_001, GSMUA_Achr8G12470_001, GSMUA_Achr7G22440_001, GSMUA_Achr7G02300_001, GSMUA_AchrUn_randomG03960_001, GSMUA_Achr3G32320_001,
GSMUA_Achr2G18330_001, GSMUA_Achr2G09910_001, GSMUA_Achr4G31890_001, GSMUA_Achr8G13770_001, GSMUA_Achr5G00570_001, GSMUA_Achr1G21860_001, GSMUA_Achr4G32500_001, GSMUA_Achr2G05570_001, GSMUA_Achr5G03090_001, GSMUA_Achr9G04590_001, GSMUA_Achr7G24340_001, GSMUA_Achr3G21200_001, GSMUA_Achr1G19160_001, GSMUA_Achr9G29730_001, GSMUA_Achr2G17530_001, GSMUA_Achr5G13660_001, GSMUA_Achr4G32100_001, GSMUA_Achr6G26850_001, GSMUA_Achr9G05810_001, GSMUA_Achr7G05120_001, GSMUA_Achr6G05380_001, GSMUA_Achr1G15010_001, GSMUA_Achr9G30370_001, GSMUA_Achr3G07310_001, GSMUA_Achr7G17920_001,
GSMUA_Achr8G26480_001, GSMUA_AchrUn_randomG01170_001, GSMUA_Achr5G28250_001, GSMUA_Achr4G12500_001, GSMUA_Achr3G03750_001, GSMUA_Achr3G16210_001, GSMUA_Achr6G31720_001, GSMUA_Achr8G25030_001, GSMUA_Achr4G09400_001, GSMUA_Achr8G09530_001, GSMUA_Achr7G14450_001, GSMUA_Achr10G30240_001, GSMUA_Achr9G02900_001, GSMUA_Achr2G03550_001, GSMUA_Achr9G19670_001, GSMUA_Achr2G00280_001, GSMUA_Achr9G08810_001, GSMUA_Achr6G10050_001, GSMUA_Achr5G21940_001, GSMUA_Achr10G04900_001, GSMUA_Achr11G20680_001, GSMUA_Achr5G26030_001, GSMUA_Achr4G30730_001, GSMUA_Achr9G20630_001, GSMUA_Achr1G13100_001,
GSMUA_Achr4G13120_001, GSMUA_Achr8G14940_001, GSMUA_Achr1G20000_001, GSMUA_Achr3G04460_001, GSMUA_Achr7G05222_001, GSMUA_Achr7G01530_001, GSMUA_Achr11G20170_001, GSMUA_Achr2G10080_001, GSMUA_Achr2G15160_001, GSMUA_AchrUn_randomG16920_001, GSMUA_Achr2G14340_001, GSMUA_AchrUn_randomG20530_001, GSMUA_AchrUn_randomG12950_001, GSMUA_Achr8G34470_001, GSMUA_Achr5G13750_001, GSMUA_Achr4G02630_001, GSMUA_Achr10G10400_001, GSMUA_Achr4G09452_001, GSMUA_Achr1G13970_001, GSMUA_Achr6G08850_001, GSMUA_AchrUn_randomG16400_001, GSMUA_Achr6G23650_001, GSMUA_Achr6G02160_001, GSMUA_AchrUn_randomG06560_001, GSMUA_Achr9G30830_001,
GSMUA_Achr2G10670_001, GSMUA_Achr1G28140_001, GSMUA_Achr8G14300_001, GSMUA_Achr2G08410_001, GSMUA_Achr6G29520_001, GSMUA_Achr11G26680_001, GSMUA_Achr7G15270_001, GSMUA_Achr8G09580_001, GSMUA_Achr8G03890_001, GSMUA_Achr6G05760_001, GSMUA_Achr5G27030_001, GSMUA_Achr5G08540_001, GSMUA_Achr8G14750_001, GSMUA_Achr9G10470_001, GSMUA_Achr1G04480_001, GSMUA_Achr8G22510_001, GSMUA_Achr9G25040_001, GSMUA_Achr1G12480_001, GSMUA_Achr9G23390_001, GSMUA_Achr1G01440_001, GSMUA_Achr6G31060_001, GSMUA_Achr8G19050_001, GSMUA_Achr3G27960_001, GSMUA_Achr4G15750_001, GSMUA_Achr8G01930_001,
GSMUA_Achr7G08470_001, GSMUA_Achr5G22370_001, GSMUA_Achr3G26130_001, GSMUA_Achr11G12070_001, GSMUA_Achr3G18920_001, GSMUA_Achr8G11200_001, GSMUA_Achr6G33980_001, GSMUA_Achr1G08290_001, GSMUA_Achr9G16840_001, GSMUA_Achr6G22650_001, GSMUA_Achr10G08800_001, GSMUA_Achr10G11220_001, GSMUA_Achr4G31830_001, GSMUA_Achr7G26100_001, GSMUA_Achr1G24420_001, GSMUA_Achr11G06550_001, GSMUA_Achr8G30280_001, GSMUA_Achr5G12440_001, GSMUA_Achr11G23890_001, GSMUA_Achr11G26500_001, GSMUA_Achr4G08402_001, GSMUA_AchrUn_randomG16830_001, GSMUA_Achr9G12720_001, GSMUA_Achr3G11490_001, GSMUA_Achr11G05260_001,
GSMUA_Achr1G14800_001, GSMUA_Achr11G17040_001, GSMUA_Achr1G25390_001, GSMUA_Achr9G03500_001, GSMUA_Achr2G03390_001, GSMUA_Achr11G00220_001, GSMUA_Achr2G02540_001, GSMUA_Achr8G05880_001, GSMUA_Achr7G12720_001, GSMUA_Achr11G11630_001, GSMUA_Achr9G30410_001, GSMUA_Achr8G07760_001, GSMUA_Achr2G18800_001, GSMUA_Achr7G18300_001, GSMUA_Achr1G24820_001, GSMUA_Achr11G21120_001, GSMUA_Achr3G13380_001, GSMUA_Achr11G20440_001, GSMUA_Achr4G13080_001, GSMUA_AchrUn_randomG11730_001, GSMUA_Achr3G21980_001, GSMUA_Achr5G23030_001, GSMUA_Achr11G09980_001, GSMUA_Achr1G26530_001, GSMUA_Achr8G24090_001,
GSMUA_Achr9G18100_001, GSMUA_Achr4G18080_001, GSMUA_Achr10G30860_001, GSMUA_AchrUn_randomG22140_001, GSMUA_Achr8G08730_001, GSMUA_Achr7G13460_001, GSMUA_Achr10G29020_001, GSMUA_Achr8G22460_001, GSMUA_Achr9G21260_001, GSMUA_Achr4G01200_001, GSMUA_Achr1G16292_001, GSMUA_Achr4G29120_001, GSMUA_Achr4G17490_001, GSMUA_AchrUn_randomG25120_001, GSMUA_Achr3G03160_001, GSMUA_Achr4G13510_001, GSMUA_Achr11G14890_001, GSMUA_Achr6G29220_001, GSMUA_Achr7G17630_001, GSMUA_Achr8G31700_001, GSMUA_Achr3G19690_001, GSMUA_Achr7G10490_001, GSMUA_Achr4G26080_001, GSMUA_Achr8G29590_001, GSMUA_Achr11G22300_001,
GSMUA_Achr1G20810_001, GSMUA_Achr7G00860_001, GSMUA_Achr8G21360_001, GSMUA_Achr5G28790_001, GSMUA_Achr3G02840_001, GSMUA_Achr3G05530_001, GSMUA_Achr10G14250_001, GSMUA_Achr1G13834_001, GSMUA_Achr2G09830_001, GSMUA_Achr3G19700_001, GSMUA_Achr7G03000_001, GSMUA_Achr10G18550_001, GSMUA_Achr3G07560_001, GSMUA_Achr6G24410_001, GSMUA_Achr3G21910_001, GSMUA_Achr4G25800_001, GSMUA_Achr2G05300_001, GSMUA_Achr5G23560_001, GSMUA_Achr8G17920_001, GSMUA_Achr4G28730_001, GSMUA_AchrUn_randomG20910_001, GSMUA_Achr2G09860_001, GSMUA_AchrUn_randomG01490_001, GSMUA_Achr9G07040_001, GSMUA_Achr10G10240_001,
GSMUA_Achr9G26922_001, GSMUA_Achr2G01960_001, GSMUA_Achr4G05300_001, GSMUA_Achr11G26310_001, GSMUA_Achr9G03970_001, GSMUA_Achr3G25870_001, GSMUA_Achr6G36750_001, GSMUA_Achr4G06410_001, GSMUA_Achr4G06480_001, GSMUA_Achr7G13040_001, GSMUA_Achr3G26900_001, GSMUA_AchrUn_randomG14360_001, GSMUA_Achr7G04180_001, GSMUA_Achr7G05880_001, GSMUA_Achr11G07020_001, GSMUA_Achr7G20660_001, GSMUA_Achr5G16570_001, GSMUA_Achr3G15140_001, GSMUA_AchrUn_randomG21400_001, GSMUA_Achr11G18060_001, GSMUA_Achr1G03950_001, GSMUA_Achr5G25720_001, GSMUA_Achr2G08430_001, GSMUA_Achr3G16800_001, GSMUA_Achr3G08670_001,
GSMUA_Achr5G27905_001, GSMUA_Achr6G25430_001, GSMUA_Achr7G00550_001, GSMUA_Achr11G14963_001, GSMUA_Achr1G18510_001, GSMUA_Achr5G22360_001, GSMUA_Achr1G21320_001, GSMUA_Achr8G25860_001, GSMUA_Achr4G01040_001, GSMUA_Achr1G15640_001, GSMUA_Achr9G24670_001, GSMUA_Achr9G13300_001, GSMUA_Achr8G15300_001, GSMUA_Achr8G19030_001, GSMUA_Achr3G00880_001, GSMUA_Achr10G02340_001, GSMUA_Achr4G00300_001, GSMUA_Achr7G08330_001, GSMUA_Achr4G04920_001, GSMUA_Achr6G22740_001, GSMUA_Achr11G11300_001, GSMUA_Achr2G04570_001, GSMUA_Achr1G11190_001, GSMUA_Achr8G13620_001, GSMUA_Achr6G07970_001,
GSMUA_Achr7G20540_001, GSMUA_Achr6G23760_001, GSMUA_Achr10G26590_001, GSMUA_Achr3G27850_001, GSMUA_Achr3G14140_001, GSMUA_Achr4G27090_001, GSMUA_Achr1G15090_001, GSMUA_Achr3G00490_001, GSMUA_Achr11G24260_001, GSMUA_Achr2G18780_001, GSMUA_Achr4G27630_001, GSMUA_Achr7G06440_001, GSMUA_Achr5G13724_001, GSMUA_Achr9G08380_001, GSMUA_Achr6G25180_001, GSMUA_Achr9G01270_001, GSMUA_Achr4G10070_001, GSMUA_Achr10G08980_001, GSMUA_Achr11G07610_001, GSMUA_Achr1G21950_001, GSMUA_Achr4G33100_001, GSMUA_Achr9G10610_001, GSMUA_Achr8G18330_001, GSMUA_Achr1G12260_001, GSMUA_Achr5G19810_001,
GSMUA_Achr3G28030_001, GSMUA_Achr3G26180_001, GSMUA_Achr5G26120_001, GSMUA_Achr10G06750_001, GSMUA_Achr5G28770_001, GSMUA_Achr2G08390_001, GSMUA_Achr3G27710_001, GSMUA_Achr1G03600_001, GSMUA_Achr1G08440_001, GSMUA_Achr7G18500_001, GSMUA_Achr5G14280_001, GSMUA_Achr10G01730_001, GSMUA_Achr2G01030_001, GSMUA_Achr10G06560_001, GSMUA_Achr4G08480_001, GSMUA_Achr6G30470_001, GSMUA_Achr2G00650_001, GSMUA_Achr3G24680_001, GSMUA_Achr9G15660_001, GSMUA_Achr3G14480_001, GSMUA_Achr7G00880_001, GSMUA_Achr3G00560_001, GSMUA_Achr9G04090_001, GSMUA_Achr2G20770_001, GSMUA_Achr3G13320_001,
GSMUA_AchrUn_randomG14940_001, GSMUA_Achr2G01290_001, GSMUA_Achr8G30640_001, GSMUA_Achr4G28850_001, GSMUA_Achr6G21920_001, GSMUA_Achr11G08500_001, GSMUA_Achr10G03540_001, GSMUA_Achr7G03370_001, GSMUA_Achr3G03290_001, GSMUA_Achr5G27190_001, GSMUA_Achr3G28290_001, GSMUA_Achr7G15810_001, GSMUA_Achr10G08590_001, GSMUA_Achr1G14840_001, GSMUA_Achr9G24770_001, GSMUA_Achr3G18980_001, GSMUA_Achr1G25830_001, GSMUA_Achr5G01200_001, GSMUA_Achr5G28400_001, GSMUA_Achr8G15860_001, GSMUA_Achr7G20670_001, GSMUA_Achr7G22600_001, GSMUA_Achr10G12760_001, GSMUA_Achr2G05290_001, GSMUA_Achr1G25410_001,
GSMUA_AchrUn_randomG26940_001, GSMUA_Achr1G09490_001, GSMUA_Achr4G22210_001, GSMUA_Achr10G06600_001, GSMUA_Achr5G08740_001, GSMUA_Achr11G19220_001, GSMUA_Achr6G28900_001, GSMUA_Achr1G06710_001, GSMUA_Achr8G09590_001, GSMUA_Achr10G08320_001, GSMUA_Achr4G19960_001, GSMUA_Achr3G30680_001, GSMUA_Achr8G07690_001, GSMUA_Achr6G09100_001, GSMUA_Achr10G04510_001, GSMUA_Achr2G09810_001, GSMUA_Achr5G00630_001, GSMUA_Achr7G16070_001, GSMUA_Achr11G11660_001, GSMUA_Achr3G10430_001, GSMUA_AchrUn_randomG14840_001, GSMUA_Achr10G13650_001, GSMUA_Achr6G01900_001, GSMUA_Achr7G23770_001, GSMUA_Achr10G26060_001,
GSMUA_Achr4G00940_001, GSMUA_Achr7G23740_001, GSMUA_Achr10G18970_001, GSMUA_AchrUn_randomG16800_001, GSMUA_Achr4G17270_001, GSMUA_Achr1G19430_001, GSMUA_Achr7G05813_001, GSMUA_Achr1G07700_001, GSMUA_Achr2G15140_001, GSMUA_Achr9G14120_001, GSMUA_Achr9G21370_001, GSMUA_Achr6G20330_001, GSMUA_Achr9G14350_001, GSMUA_Achr11G01570_001, GSMUA_Achr3G15480_001, GSMUA_Achr1G14330_001, GSMUA_Achr2G21250_001, GSMUA_Achr5G13520_001, GSMUA_Achr9G09570_001, GSMUA_AchrUn_randomG04880_001, GSMUA_Achr6G33810_001, GSMUA_Achr8G03340_001, GSMUA_Achr11G13080_001, GSMUA_Achr9G16890_001, GSMUA_Achr8G01180_001,
GSMUA_Achr4G29490_001, GSMUA_Achr5G04910_001, GSMUA_Achr11G00450_001, GSMUA_Achr11G10250_001, GSMUA_Achr3G18873_001, GSMUA_Achr7G05080_001, GSMUA_Achr3G28010_001, GSMUA_Achr3G26010_001, GSMUA_Achr2G12510_001, GSMUA_Achr9G10890_001, GSMUA_Achr6G17080_001, GSMUA_Achr8G05550_001, GSMUA_Achr3G28340_001, GSMUA_Achr8G03520_001, GSMUA_Achr3G09360_001, GSMUA_Achr3G20072_001, GSMUA_Achr7G06710_001, GSMUA_Achr11G19230_001, GSMUA_Achr5G19250_001, GSMUA_Achr3G18230_001, GSMUA_Achr8G28660_001, GSMUA_Achr3G03610_001, GSMUA_Achr4G21110_001, GSMUA_Achr3G19680_001, GSMUA_Achr3G29890_001,
GSMUA_Achr11G22530_001, GSMUA_AchrUn_randomG13110_001, GSMUA_Achr4G06870_001, GSMUA_Achr3G30470_001, GSMUA_Achr2G06640_001, GSMUA_Achr3G23120_001, GSMUA_Achr4G12580_001, GSMUA_Achr6G12660_001, GSMUA_Achr9G27500_001, GSMUA_Achr11G17270_001, GSMUA_Achr2G20350_001, GSMUA_Achr2G19790_001, GSMUA_Achr11G26580_001, GSMUA_Achr7G03190_001, GSMUA_Achr4G14440_001, GSMUA_Achr7G20390_001, GSMUA_Achr5G04240_001, GSMUA_Achr1G24120_001, GSMUA_AchrUn_randomG24390_001, GSMUA_Achr2G20090_001, GSMUA_Achr6G23970_001, GSMUA_Achr2G06450_001, GSMUA_Achr10G30160_001, GSMUA_Achr8G33500_001, GSMUA_Achr6G24860_001,
GSMUA_Achr2G09540_001, GSMUA_Achr5G00510_001, GSMUA_Achr2G20990_001, GSMUA_Achr8G25850_001, GSMUA_Achr5G24690_001, GSMUA_Achr8G03920_001, GSMUA_Achr2G06580_001, GSMUA_Achr6G22670_001, GSMUA_Achr9G29320_001, GSMUA_Achr5G08090_001, GSMUA_Achr4G24780_001, GSMUA_Achr4G16480_001, GSMUA_Achr4G28370_001, GSMUA_Achr9G20390_001, GSMUA_Achr5G12310_001, GSMUA_Achr4G33400_001, GSMUA_Achr9G09020_001, GSMUA_Achr7G20260_001, GSMUA_Achr8G24020_001, GSMUA_Achr3G29940_001, GSMUA_Achr7G09180_001, GSMUA_Achr8G08740_001, GSMUA_Achr11G03360_001, GSMUA_Achr2G19960_001, GSMUA_Achr4G22170_001,
GSMUA_Achr10G06570_001, GSMUA_Achr4G17540_001, GSMUA_Achr10G31200_001, GSMUA_Achr4G24270_001, GSMUA_Achr7G22510_001, GSMUA_Achr6G24050_001, GSMUA_Achr4G01390_001, GSMUA_Achr10G20740_001, GSMUA_Achr10G10390_001, GSMUA_AchrUn_randomG13800_001, GSMUA_Achr11G15210_001, GSMUA_Achr6G09440_001, GSMUA_Achr2G03220_001, GSMUA_Achr6G17660_001, GSMUA_Achr8G04620_001, GSMUA_Achr3G04690_001, GSMUA_AchrUn_randomG14660_001, GSMUA_AchrUn_randomG18750_001, GSMUA_Achr7G09770_001, GSMUA_Achr11G04180_001, GSMUA_Achr6G22910_001, GSMUA_Achr3G23940_001, GSMUA_Achr3G24170_001, GSMUA_Achr4G31460_001, GSMUA_Achr11G17960_001,
GSMUA_Achr2G01240_001, GSMUA_Achr3G23620_001, GSMUA_Achr1G05970_001, GSMUA_Achr3G20730_001, GSMUA_Achr5G23020_001, GSMUA_Achr4G06330_001, GSMUA_Achr7G21190_001, GSMUA_Achr1G24540_001, GSMUA_Achr2G02020_001, GSMUA_Achr6G15410_001, GSMUA_Achr7G06910_001, GSMUA_Achr10G25400_001, GSMUA_Achr8G10250_001, GSMUA_Achr5G15150_001, GSMUA_Achr9G15890_001, GSMUA_Achr2G21310_001, GSMUA_Achr3G26790_001, GSMUA_Achr4G00540_001, GSMUA_Achr4G00840_001, GSMUA_Achr6G22600_001, GSMUA_Achr3G11240_001, GSMUA_Achr8G11170_001, GSMUA_Achr7G03440_001, GSMUA_Achr10G31310_001, GSMUA_Achr3G14550_001,
GSMUA_Achr11G14010_001, GSMUA_Achr4G04590_001, GSMUA_Achr11G22460_001, GSMUA_Achr8G20500_001, GSMUA_Achr10G10162_001, GSMUA_Achr9G05140_001, GSMUA_Achr4G27880_001, GSMUA_Achr1G06750_001, GSMUA_Achr9G06060_001, GSMUA_Achr6G30080_001, GSMUA_Achr1G17430_001, GSMUA_Achr6G22540_001, GSMUA_Achr5G04130_001, GSMUA_Achr6G27970_001, GSMUA_Achr5G09710_001, GSMUA_Achr4G11320_001, GSMUA_Achr8G22580_001, GSMUA_Achr10G17850_001, GSMUA_Achr4G27240_001, GSMUA_Achr4G28260_001, GSMUA_Achr9G18770_001, GSMUA_Achr6G15350_001, GSMUA_Achr1G05180_001, GSMUA_Achr7G24560_001, GSMUA_Achr2G22930_001,
GSMUA_Achr6G09130_001, GSMUA_Achr3G09250_001, GSMUA_Achr2G02480_001, GSMUA_Achr3G13750_001, GSMUA_Achr3G21420_001, GSMUA_Achr10G07060_001, GSMUA_Achr8G04460_001, GSMUA_Achr2G20210_001, GSMUA_Achr2G19680_001, GSMUA_Achr2G00790_001, GSMUA_Achr6G25910_001, GSMUA_Achr7G13250_001, GSMUA_Achr4G08392_001, GSMUA_AchrUn_randomG17700_001, GSMUA_Achr4G19120_001, GSMUA_Achr10G25540_001, GSMUA_Achr7G05020_001, GSMUA_Achr8G25790_001, GSMUA_Achr9G28150_001, GSMUA_Achr10G04100_001, GSMUA_Achr4G24770_001, GSMUA_Achr5G07480_001, GSMUA_Achr2G11110_001, GSMUA_Achr10G11400_001, GSMUA_Achr1G20140_001,
GSMUA_Achr5G26580_001, GSMUA_Achr4G25270_001, GSMUA_Achr1G22230_001, GSMUA_Achr9G11760_001, GSMUA_Achr9G23230_001, GSMUA_Achr4G04850_001, GSMUA_Achr7G10290_001, GSMUA_Achr5G18460_001, GSMUA_Achr11G08290_001, GSMUA_Achr1G03180_001, GSMUA_Achr8G03470_001, GSMUA_Achr3G08190_001, GSMUA_Achr11G20830_001, GSMUA_Achr9G24130_001, GSMUA_AchrUn_randomG13990_001, GSMUA_Achr11G02090_001, GSMUA_Achr5G21450_001, GSMUA_Achr7G02900_001, GSMUA_Achr5G11070_001, GSMUA_Achr6G18630_001, GSMUA_Achr5G07090_001, GSMUA_Achr9G16450_001, GSMUA_AchrUn_randomG10210_001, GSMUA_Achr9G14860_001, GSMUA_Achr4G06570_001,
GSMUA_Achr1G22150_001, GSMUA_Achr5G01710_001, GSMUA_Achr4G26670_001, GSMUA_Achr2G09450_001, GSMUA_Achr7G13930_001, GSMUA_AchrUn_randomG14070_001, GSMUA_Achr1G12390_001, GSMUA_Achr8G07520_001, GSMUA_Achr10G17940_001, GSMUA_Achr1G18890_001, GSMUA_Achr5G13620_001, GSMUA_Achr6G12890_001, GSMUA_Achr4G04970_001, GSMUA_Achr6G09590_001, GSMUA_Achr3G31160_001, GSMUA_Achr10G26870_001, GSMUA_Achr10G10180_001, GSMUA_Achr4G26030_001, GSMUA_Achr11G05070_001, GSMUA_Achr4G12230_001, GSMUA_Achr6G26240_001, GSMUA_Achr7G07390_001, GSMUA_Achr4G10340_001, GSMUA_Achr7G12790_001, GSMUA_Achr8G28420_001,
GSMUA_Achr10G00940_001, GSMUA_Achr4G23790_001, GSMUA_Achr2G15740_001, GSMUA_Achr3G10070_001, GSMUA_AchrUn_randomG10420_001, GSMUA_Achr6G11930_001, GSMUA_AchrUn_randomG24700_001, GSMUA_Achr2G15700_001, GSMUA_Achr1G22840_001, GSMUA_Achr7G11380_001, GSMUA_Achr6G01870_001, GSMUA_Achr6G05690_001, GSMUA_Achr3G31310_001, GSMUA_Achr4G07980_001, GSMUA_Achr2G06780_001, GSMUA_Achr3G09320_001, GSMUA_Achr4G05730_001, GSMUA_AchrUn_randomG00570_001, GSMUA_Achr7G18330_001, GSMUA_Achr1G08500_001, GSMUA_Achr1G09430_001, GSMUA_Achr9G06250_001, GSMUA_Achr9G18760_001, GSMUA_Achr7G20100_001, GSMUA_AchrUn_randomG27360_001,
GSMUA_Achr6G04320_001, GSMUA_Achr9G03862_001, GSMUA_Achr2G03330_001, GSMUA_Achr11G12540_001, GSMUA_Achr11G01090_001, GSMUA_Achr11G08640_001, GSMUA_Achr3G14440_001, GSMUA_Achr4G13840_001, GSMUA_Achr10G09440_001, GSMUA_Achr10G29280_001, GSMUA_Achr9G06890_001, GSMUA_Achr9G01760_001, GSMUA_AchrUn_randomG04680_001, GSMUA_Achr2G19400_001, GSMUA_Achr4G04620_001, GSMUA_Achr9G08680_001, GSMUA_Achr8G23870_001, GSMUA_Achr4G07860_001, GSMUA_Achr8G28840_001, GSMUA_Achr8G08180_001, GSMUA_Achr7G03670_001, GSMUA_Achr5G25670_001, GSMUA_Achr8G03380_001, GSMUA_Achr8G31120_001, GSMUA_Achr6G13630_001,
GSMUA_Achr3G01380_001, GSMUA_Achr5G20350_001, GSMUA_Achr10G04310_001, GSMUA_Achr9G09210_001, GSMUA_AchrUn_randomG02460_001, GSMUA_Achr7G10980_001, GSMUA_AchrUn_randomG18000_001, GSMUA_Achr5G19950_001, GSMUA_Achr5G02940_001, GSMUA_Achr6G14100_001, GSMUA_Achr8G30520_001, GSMUA_Achr8G05730_001, GSMUA_AchrUn_randomG17740_001, GSMUA_Achr5G05780_001, GSMUA_Achr9G23870_001, GSMUA_Achr1G08590_001, GSMUA_Achr5G15192_001, GSMUA_Achr1G13960_001, GSMUA_Achr7G11130_001, GSMUA_Achr11G13220_001, GSMUA_Achr6G33440_001, GSMUA_Achr1G05910_001, GSMUA_Achr9G28420_001, GSMUA_Achr7G10220_001, GSMUA_Achr8G09520_001,
GSMUA_AchrUn_randomG13360_001, GSMUA_Achr6G02890_001, GSMUA_Achr6G03290_001, GSMUA_Achr3G03310_001, GSMUA_Achr9G25670_001, GSMUA_Achr1G13500_001, GSMUA_Achr8G12610_001, GSMUA_Achr7G20020_001, GSMUA_Achr11G07690_001, GSMUA_Achr8G21770_001, GSMUA_Achr10G00350_001, GSMUA_Achr8G01420_001, GSMUA_Achr10G31470_001, GSMUA_Achr8G13730_001, GSMUA_Achr5G20280_001, GSMUA_Achr1G03380_001, GSMUA_Achr5G20780_001, GSMUA_AchrUn_randomG13040_001, GSMUA_Achr3G10900_001, GSMUA_Achr7G19740_001, GSMUA_Achr7G23410_001, GSMUA_Achr2G07500_001, GSMUA_Achr1G19240_001, GSMUA_Achr3G31070_001, GSMUA_Achr4G01750_001,
GSMUA_Achr8G13900_001, GSMUA_Achr3G13213_001, GSMUA_Achr4G23970_001, GSMUA_Achr6G26620_001, GSMUA_Achr4G32240_001, GSMUA_Achr1G04360_001, GSMUA_Achr8G16210_001, GSMUA_Achr1G03240_001, GSMUA_Achr5G05600_001, GSMUA_Achr8G17190_001, GSMUA_Achr2G17790_001, GSMUA_Achr3G26200_001, GSMUA_Achr8G26420_001, GSMUA_Achr10G08440_001, GSMUA_Achr3G04080_001, GSMUA_Achr1G13280_001, GSMUA_Achr1G26590_001, GSMUA_Achr5G27590_001, GSMUA_Achr8G18430_001, GSMUA_Achr10G01020_001, GSMUA_Achr6G14960_001, GSMUA_Achr1G00430_001, GSMUA_AchrUn_randomG10270_001, GSMUA_Achr3G30900_001, GSMUA_Achr9G25930_001,
GSMUA_Achr6G08910_001, GSMUA_Achr6G17870_001, GSMUA_Achr9G02460_001, GSMUA_Achr5G17930_001, GSMUA_Achr10G07620_001, GSMUA_Achr6G14500_001, GSMUA_Achr9G05340_001, GSMUA_Achr4G26880_001, GSMUA_Achr3G21560_001, GSMUA_Achr3G18210_001, GSMUA_Achr7G07430_001, GSMUA_Achr1G00800_001, GSMUA_Achr11G08460_001, GSMUA_Achr3G27300_001, GSMUA_Achr11G14923_001, GSMUA_Achr10G12310_001, GSMUA_Achr8G19460_001, GSMUA_Achr10G06230_001, GSMUA_Achr9G09280_001, GSMUA_Achr3G04450_001, GSMUA_Achr9G15410_001, GSMUA_Achr1G20070_001, GSMUA_Achr9G04300_001, GSMUA_Achr1G22170_001, GSMUA_Achr10G01400_001,
GSMUA_Achr7G24310_001, GSMUA_AchrUn_randomG16820_001, GSMUA_Achr10G07910_001, GSMUA_Achr9G19730_001, GSMUA_AchrUn_randomG02490_001, GSMUA_Achr1G13830_001, GSMUA_Achr2G05830_001, GSMUA_Achr9G01300_001, GSMUA_Achr8G30990_001, GSMUA_Achr6G34660_001, GSMUA_Achr1G18380_001, GSMUA_Achr2G07430_001, GSMUA_Achr8G10480_001, GSMUA_Achr4G06580_001, GSMUA_Achr7G19180_001, GSMUA_Achr2G10450_001, GSMUA_Achr9G00970_001, GSMUA_Achr10G06340_001, GSMUA_Achr4G11360_001, GSMUA_Achr5G22800_001, GSMUA_Achr2G19780_001, GSMUA_Achr10G14110_001, GSMUA_Achr5G28090_001, GSMUA_Achr11G03640_001, GSMUA_Achr4G23810_001,
GSMUA_Achr7G21980_001, GSMUA_Achr11G14850_001, GSMUA_Achr1G01590_001, GSMUA_Achr10G01580_001, GSMUA_Achr8G27610_001, GSMUA_Achr11G20160_001, GSMUA_Achr3G01320_001, GSMUA_Achr8G21660_001, GSMUA_Achr11G01290_001, GSMUA_Achr8G10460_001, GSMUA_Achr11G03590_001, GSMUA_Achr9G02080_001, GSMUA_Achr9G12480_001, GSMUA_AchrUn_randomG02470_001, GSMUA_Achr11G12110_001, GSMUA_Achr6G29310_001, GSMUA_Achr4G32880_001, GSMUA_AchrUn_randomG25190_001, GSMUA_Achr3G02060_001, GSMUA_Achr8G22600_001, GSMUA_AchrUn_randomG12340_001, GSMUA_Achr3G04390_001, GSMUA_Achr8G30130_001, GSMUA_Achr9G30760_001, GSMUA_Achr3G25060_001,
GSMUA_Achr6G36420_001, GSMUA_Achr9G26520_001, GSMUA_Achr10G22630_001, GSMUA_Achr10G04180_001, GSMUA_Achr5G21440_001, GSMUA_AchrUn_randomG26120_001, GSMUA_Achr9G26100_001, GSMUA_Achr8G30310_001, GSMUA_Achr11G14940_001, GSMUA_AchrUn_randomG17030_001, GSMUA_Achr9G13420_001, GSMUA_Achr10G22390_001, GSMUA_Achr5G01180_001, GSMUA_Achr11G24960_001, GSMUA_Achr10G29840_001, GSMUA_Achr5G07020_001, GSMUA_Achr8G33740_001, GSMUA_Achr9G07880_001, GSMUA_Achr9G27470_001, GSMUA_AchrUn_randomG10540_001, GSMUA_Achr3G11360_001, GSMUA_Achr5G20500_001, GSMUA_Achr11G13460_001, GSMUA_Achr3G00010_001, GSMUA_Achr9G10290_001

Regulon: GSMUA_Achr3G21460_001 targets
